Organism: Penicillium nordicum. Proteins placed by automatic annotation (unreviewed entries).

Other members. Genes: ACN38_g7687 (A0A0M8NYH8), ACN38_g5802 (A0A0M8P1N1), ACN38_g283 (A0A0M8PAV0)

Pathway: sphingolipid metabolism (lipid metabolism) in Penicillium nordicum.
